EMBL GEMs Streptomyces lydicus 103: Central Metabolism
Organism: Streptomyces lydicus 103
6 reactions and 11 genes.
The model file names no subsystems; reactions are grouped by the subsystem or pathway that their identifiers have in BiGG, VMH, KEGG or MetaCyc, so a group may be only a fragment of its pathway.

1. Fumarate reductase / succinate dehydrogenase (irreversible) (periplasmic, membrane potential dissipating) (FRD2rpp)
   Menaquinone 8 [cytosol] + Succinate [cytosol] + 2 H+ [periplasm] -> Fumarate [cytosol] + 2 H+ [cytosol] + Menaquinol 8 [cytosol]
   Genes: WP_069568215.1 and WP_069568216.1 and WP_069568217.1

2. Glycerol-3-phosphate dehydrogenase (FAD) (G3PD), EC 1.1.99.5
   FAD + Glycerol 3-phosphate -> Dihydroxyacetone phosphate + FADH2  (cytosol)
   Genes: WP_069568716.1

3. Gamma-hydroxybutyrate dehydrogenase (NADPH) (GHBDHy), EC 1.1.1.-, 1.1.1.
   H+ + NADPH + Succinic semialdehyde <-> Gamma-hydroxybutyrate + NADP+  (cytosol)
   Genes: WP_069573336.1

4. Isobutyryl-CoA mutase (IBTMr), EC 5.4.99.13
   Butanoyl-CoA <-> Isobutyryl-CoA  (cytosol)
   Genes: WP_069572329.1 and WP_069572401.1

5. Inositol 2-dehydrogenase (INS2D), EC 1.1.1.18
   Myo-Inositol + NAD+ -> H+ + NADH + 2-Inosose  (cytosol)
   Genes: WP_069567649.1 or WP_069567654.1 or WP_069569192.1

6. Pyruvate,phosphate dikinase. (PPDK), EC 2.7.9.1
   ATP + Phosphate + Pyruvate -> AMP + H+ + Phosphoenolpyruvate + Diphosphate  (cytosol)
   Genes: WP_069567810.1

Genes: WP_069568215.1, WP_069568216.1, WP_069568217.1, WP_069568716.1, WP_069573336.1, WP_069572329.1, WP_069572401.1, WP_069567649.1, WP_069567654.1, WP_069569192.1, WP_069567810.1